A KEGG organism pathway
Organism: Streptococcus orisratti subsp. futianensis FT1-55
The steps and any description are KEGG's general ones. This genome's genes are matched to them by orthology.
Only part of this genome's gene assignments is listed here.

## Reactions
- L-Methionine => S-Adenosyl-L-methionine. Orthophosphate + Diphosphate + S-Adenosyl-L-methionine <=> ATP + L-Methionine + H2O (R00177, EC 2.5.1.6). Catalysed by S-adenosylmethionine synthetase: metK (ACOX92_07225).

This pathway is Biosynthesis of various plant secondary metabolites - Streptococcus orisratti subsp. futianensis FT1-55.
KEGG pathway sori00999
Class: Metabolism > Biosynthesis of other secondary metabolites
